Organism: Rubripirellula lacrimiformis. Proteins placed by automatic annotation (unreviewed entries).

Sub-pathway: XMP from IMP
Step 1 of 1: IMP dehydrogenase (EC 1.1.1.205). Genes: guaB (K227x_42710, A0A517NFF9)
  IMP + NAD(+) + H2O = XMP + NADH + H(+) [RHEA:11708]

Pathway: XMP biosynthesis via de novo pathway (purine metabolism) in Rubripirellula lacrimiformis.
